One subsystem of AGORA2 Ruminococcus gnavus ATCC 29149, a genome-scale metabolic model of Ruminococcus gnavus ATCC 29149, version 2.01: 7 reactions and 15 genes.

1. Galactitol-1-phosphate dehydrogenase, EC 1.1.1.251
   Galactitol 1-phosphate + NAD+ ⇌ H+ + NADH + D-Tagatose 6-phosphate  (cytosol)
   Genes: 411470.6.peg.914

2. b-galactosidase, EC 3.2.1.23
   H2O + Lactose → D-Galactose + D-glucose  (cytosol)
   Genes: (411470.6.peg.1 and 411470.6.peg.3276) or (411470.6.peg.1425 and 411470.6.peg.1426 and 411470.6.peg.1427) or (411470.6.peg.1574 and 411470.6.peg.837) or 411470.6.peg.2276 or 411470.6.peg.707

3. Galactokinase, EC 2.7.1.6
   ATP + D-Galactose → ADP + D-galactopyranose 1-phosphate + H+  (cytosol)
   Genes: 411470.6.peg.326

4. Galactose-1-Phosphate Uridylyltransferase, EC 2.7.7.10, 2.7.7.64
   D-galactopyranose 1-phosphate + H+ + UTP ⇌ Diphosphate + UDP-D-galactose(2-)  (cytosol)
   Genes: 411470.6.peg.327

5. UDPglucose 4-Epimerase, EC 5.1.3.2
   UDPglucose ⇌ UDP-D-galactose(2-)  (cytosol)
   Genes: 411470.6.peg.1608 or 411470.6.peg.1743

6. UDPglucose-Hexose-1-Phosphate Uridylyltransferase, EC 2.7.7.12
   D-galactopyranose 1-phosphate + UDPglucose ⇌ D-Glucose 1-phosphate + UDP-D-galactose(2-)  (cytosol)

7. Tagatose-bisphosphate aldolase, EC 4.1.2.40
   D-Tagatose 1,6-biphosphate ⇌ Dihydroxyacetone phosphate + Glyceraldehyde 3-phosphate  (cytosol)
   Genes: 411470.6.peg.911

Genes: 411470.6.peg.326, 411470.6.peg.327, 411470.6.peg.914, 411470.6.peg.1, 411470.6.peg.3276, 411470.6.peg.1425, 411470.6.peg.1426, 411470.6.peg.1427, 411470.6.peg.1574, 411470.6.peg.837, 411470.6.peg.2276, 411470.6.peg.707, 411470.6.peg.911, 411470.6.peg.1608, 411470.6.peg.1743

Subsystem: Galactose metabolism